Snrpb2
Organism: Mus musculus (translated from human by orthology)
Identifier: Q9CQI7
Protein name: U2 small nuclear ribonucleoprotein B''

Regulation collected from pathway and interaction resources:
1. Myc (Myc proto-oncogene protein) activates Snrpb2 [SPIKE; PMID 17093053]
2. Signalling regulators without a cited paper, each activates Snrpb2: Srsf2, U2af1, U2af2 [Wang]
3. Ar (Androgen receptor) regulates transcription of Snrpb2 [HTRIdb; PMID 20610535]
4. Myc (Myc proto-oncogene protein) induces transcription of Snrpb2 [DoRothEA-A, HTRI, HTRIdb, RegNetwork, TRED, DoRothEA confidence A; PMID 12747840]
5. Binding partners, no direction known: Htatsf1 [HINT, HPRD; PMID 11780068, 33961781, 35271311]; Sf3a2 [HINT, IntAct, SPIKE; PMID 33961781, 35271311, 17332742]; Snrnp40 [HINT, SPIKE; PMID 17353931, 35271311, 17145710]; Snrnp70 [HINT, Wang; PMID 33961781, 35271311]; Snrpa1 [BioGRID, HINT, HPRD, IntAct, Lit-BM-17, Wang; PMID 9716128, 28076346, 28502770, 28781166, 29301961, 29360106, 29361316, 30315277, 30705154, 30728453, 30975767, 32494006, 33007253, 33243851, 33961781, 35271311, 35705093, 36797247, 36867703, 37165190, 38196034, 38658629, 38778104, 22365833, 31515488, 26186194]; Snrpb [HINT, Wang; PMID 33961781, 35271311]; Snrpd1 [HINT, Wang; PMID 33961781, 35271311]; Snrpd2 [HINT, Wang; PMID 33961781, 35271311]; Snrpd3 [HINT, Wang; PMID 30705154, 30975767, 33961781]; Snrpe [HINT, Wang; PMID 33961781, 35271311]; Snrpg [HINT, Wang; PMID 28502770, 29301961, 33961781, 35705093]; Snrpn [HINT, IntAct, SPIKE, Wang; PMID 17353931, 33961781, 17145710]; Sugp1 [HINT, Lit-BM-17; PMID 33961781, 22365833]; Trim27 [HuRI, IntAct; PMID 25416956, 32296183]; Zbtb14 [HuRI, IntAct; PMID 25416956, 32296183]